Thiamine metabolism - Corynebacterium imitans
KEGG pathway cii00730
Organism: Corynebacterium imitans (Prokaryotes > Bacteria > Actinomycetota > Corynebacterium)
Projected from a reference pathway through KEGG orthologs, so not all of it need apply to this organism.
Only part of this genome's gene assignments is listed here.
Class: Metabolism > Metabolism of cofactors and vitamins

Thiamine biosynthesis, prokaryotes, AIR (+ DXP/glycine) => TMP/TPP (module M00895, partly present)
1. Sulfur-carrier protein => Adenylyl-[sulfur-carrier protein]. Reaction R07459.
2. Adenylyl-[sulfur-carrier protein] => Thiocarboxy-[sulfur-carrier protein]. Reaction R07461.
3. New starting compound: Glycine => Iminoglycine. Glycine + Oxygen <=> Iminoglycine + Hydrogen peroxide (R07463, EC 1.4.3.19). Catalysed by glycine oxidase: CIMIT_02725.
4. 1-Deoxy-D-xylulose 5-phosphate + Iminoglycine + Thiocarboxy-[sulfur-carrier protein] => 2-[(2R,5Z)-2-Carboxy-4-methylthiazol-5(2H)-ylidene]ethyl phosphate. 1-Deoxy-D-xylulose 5-phosphate + Iminoglycine + Thiocarboxy-[sulfur-carrier protein] <=> 2-[(2R,5Z)-2-Carboxy-4-methylthiazol-5(2H)-ylidene]ethyl phosphate + Sulfur-carrier protein + 2 H2O (R10247, EC 2.8.1.10). Catalysed by thiazole synthase: CIMIT_02715.
5. 2-[(2R,5Z)-2-Carboxy-4-methylthiazol-5(2H)-ylidene]ethyl phosphate => 2-(2-Carboxy-4-methylthiazol-5-yl)ethyl phosphate. Reaction R09977.
6. New starting compound: Aminoimidazole ribotide => 4-Amino-2-methyl-5-(phosphooxymethyl)pyrimidine. Aminoimidazole ribotide + S-Adenosyl-L-methionine <=> 4-Amino-2-methyl-5-(phosphooxymethyl)pyrimidine + 5'-Deoxyadenosine + L-Methionine + Formate + CO (R03472, EC 4.1.99.17). Catalysed by phosphomethylpyrimidine synthase: CIMIT_03055.
7. 4-Amino-2-methyl-5-(phosphooxymethyl)pyrimidine => 4-Amino-5-hydroxymethyl-2-methylpyrimidine diphosphate. ATP + 4-Amino-2-methyl-5-(phosphooxymethyl)pyrimidine <=> ADP + 4-Amino-5-hydroxymethyl-2-methylpyrimidine diphosphate (R04509, EC 2.7.4.7). Catalysed by hydroxymethylpyrimidine/phosphomethylpyrimidine kinase: CIMIT_02735.
8. 4-Amino-5-hydroxymethyl-2-methylpyrimidine diphosphate + 2-(2-Carboxy-4-methylthiazol-5-yl)ethyl phosphate => Thiamin monophosphate. 4-Amino-5-hydroxymethyl-2-methylpyrimidine diphosphate + 2-(2-Carboxy-4-methylthiazol-5-yl)ethyl phosphate <=> Thiamin monophosphate + Diphosphate + CO2 (R10712, EC 2.5.1.3). Catalysed by thiamine-phosphate pyrophosphorylase: CIMIT_02730.
9. Thiamin monophosphate => Thiamin diphosphate. ATP + Thiamin monophosphate <=> ADP + Thiamin diphosphate (R00617, EC 2.7.4.16). Catalysed by thiamine-monophosphate kinase: CIMIT_05460.

Thiamine salvage pathway, HMP/HET => TMP (module M00899, partly present)
1. 5-(2-Hydroxyethyl)-4-methylthiazole => 4-Methyl-5-(2-phosphooxyethyl)thiazole. Reaction R04448.
2. New starting compound: 4-Amino-5-hydroxymethyl-2-methylpyrimidine => 4-Amino-2-methyl-5-(phosphooxymethyl)pyrimidine. ATP + 4-Amino-5-hydroxymethyl-2-methylpyrimidine <=> ADP + 4-Amino-2-methyl-5-(phosphooxymethyl)pyrimidine (R03471, EC 2.7.1.49). Catalysed by hydroxymethylpyrimidine/phosphomethylpyrimidine kinase: CIMIT_02735.
3. 4-Amino-2-methyl-5-(phosphooxymethyl)pyrimidine => 4-Amino-5-hydroxymethyl-2-methylpyrimidine diphosphate. Reaction R04509 (CIMIT_02735), as in step 7 of module M00895.
4. 4-Amino-5-hydroxymethyl-2-methylpyrimidine diphosphate + 4-Methyl-5-(2-phosphooxyethyl)thiazole => Thiamin monophosphate. 4-Amino-5-hydroxymethyl-2-methylpyrimidine diphosphate + 4-Methyl-5-(2-phosphooxyethyl)thiazole <=> Diphosphate + Thiamin monophosphate (R03223, EC 2.5.1.3). Catalysed by thiamine-phosphate pyrophosphorylase: CIMIT_02730.

Further reactions
- Thiamin monophosphate => Thiamine. Thiamin monophosphate + H2O <=> Thiamine + Orthophosphate (R02135, EC 3.1.3.100). Catalysed by ribosome biogenesis GTPase / thiamine phosphate phosphatase: CIMIT_02880.
- Thiamin diphosphate => Thiamin monophosphate. Thiamin diphosphate + H2O <=> Thiamin monophosphate + Orthophosphate (R00615, EC 3.6.1.-). Catalysed by ribosome biogenesis GTPase / thiamine phosphate phosphatase: CIMIT_02880.
- Thiamin diphosphate => Thiamin triphosphate. Thiamin diphosphate + ADP <=> Thiamin triphosphate + AMP (R11319, EC 2.7.4.3). Catalysed by adenylate kinase: CIMIT_02010.
- D-Glyceraldehyde 3-phosphate + Pyruvate => 1-Deoxy-D-xylulose 5-phosphate. Pyruvate + D-Glyceraldehyde 3-phosphate <=> 1-Deoxy-D-xylulose 5-phosphate + CO2 (R05636, EC 2.2.1.7). Catalysed by 1-deoxy-D-xylulose-5-phosphate synthase: CIMIT_07135.
- [Enzyme]-cysteine + L-Cysteine => [Enzyme]-S-sulfanylcysteine. [Enzyme]-cysteine + L-Cysteine <=> [Enzyme]-S-sulfanylcysteine + L-Alanine (R07460, EC 2.8.1.7). Catalysed by cysteine desulfurase: CIMIT_00280, CIMIT_05105.
